Carbapenem biosynthesis - Polaromonas sp. JS666
KEGG pathway pol00332
Organism: Polaromonas sp. JS666 (Prokaryotes > Bacteria > Betaproteobacteria > Polaromonas)
Genes are placed on KEGG's reference pathway by orthology. The organism may not use every step.
Class: Metabolism > Biosynthesis of other secondary metabolites

## Reactions
- L-Glutamate => L-Glutamyl 5-phosphate. ATP + L-Glutamate <=> ADP + L-Glutamyl 5-phosphate (R00239, EC 2.7.2.11). Catalysed by glutamate 5-kinase: Bpro_0836.
- L-Glutamyl 5-phosphate => L-Glutamate 5-semialdehyde. L-Glutamate 5-semialdehyde + Orthophosphate + NADP+ <=> L-Glutamyl 5-phosphate + NADPH + H+ (R03313, EC 1.2.1.41). Catalysed by glutamate-5-semialdehyde dehydrogenase: Bpro_4584.
